Clusters of the STRING functional association network
Organism: Capsella rubella

Ran (Ras-related nuclear proteins) /TC4 subfamily of small GTPases, and CRM1 C terminal: R0EYI3_9BRAS, R0FCM3_9BRAS, R0GQ64_9BRAS, R0GWY3_9BRAS, R0HWG8_9BRAS, R0I6B3_9BRAS
Nuclear localization sequence binding, and Exportin-2, C-terminal: R0EYH6_9BRAS, R0EZ93_9BRAS, R0F5S0_9BRAS, R0FVD6_9BRAS, R0G2L3_9BRAS, R0G9W8_9BRAS, R0GA92_9BRAS, R0GME9_9BRAS, R0GNU8_9BRAS, R0GVY5_9BRAS, R0GWL1_9BRAS, R0H3W3_9BRAS, R0HEQ4_9BRAS, R0HFM4_9BRAS, R0HS84_9BRAS, R0IAZ1_9BRAS, R0IDT0_9BRAS
Nuclear localization sequence binding, and Exportin-2, C-terminal: R0EZ93_9BRAS, R0F5S0_9BRAS, R0FVD6_9BRAS, R0G2L3_9BRAS, R0GME9_9BRAS, R0GNU8_9BRAS, R0GVY5_9BRAS, R0GWL1_9BRAS, R0H3W3_9BRAS, R0HEQ4_9BRAS, R0HS84_9BRAS, R0IAZ1_9BRAS
HEAT-like repeat, and Nucleolus organization: R0F5S0_9BRAS, R0G2L3_9BRAS, R0GME9_9BRAS, R0GWL1_9BRAS, R0H3W3_9BRAS, R0HS84_9BRAS
Importin beta family, and Peptidase family C78: R0G9M2_9BRAS, R0GA88_9BRAS, R0HEW7_9BRAS, R0HQF0_9BRAS, R0IBP1_9BRAS, R0IGJ3_9BRAS
Mixed, incl. Negative regulation of histone H3-K4 methylation, and Mitotic cytokinetic process: R0EZW0_9BRAS, R0F2J9_9BRAS, R0F4L2_9BRAS, R0FLC3_9BRAS, R0GG85_9BRAS, R0HIC5_9BRAS
Mixed, incl. Isocitrate lyase family, and Negative regulation of auxin mediated signaling pathway: R0F9T5_9BRAS, R0FVN9_9BRAS, R0GBI4_9BRAS, R0GI67_9BRAS, R0GQH5_9BRAS
60s Acidic ribosomal protein, and Ribosomal_L19e: R0FC54_9BRAS, R0FRV7_9BRAS, R0GBK2_9BRAS, R0GHB1_9BRAS, R0GMM5_9BRAS, R0HZN3_9BRAS
Beta-glucuronidase activity, and Glycine-rich domain-containing protein-like: R0EV66_9BRAS, R0F0M4_9BRAS, R0F3E8_9BRAS, R0F4Q0_9BRAS, R0FJ70_9BRAS, R0GWS1_9BRAS, R0GX72_9BRAS, R0GY55_9BRAS, R0H1Y8_9BRAS, R0I9J2_9BRAS
Beta-glucuronidase activity, and YbaB/EbfC DNA-binding family: R0F0M4_9BRAS, R0F4Q0_9BRAS, R0FJ70_9BRAS, R0GX72_9BRAS, R0H1Y8_9BRAS
Mostly uncharacterized, incl. Bax inhibitor 1, conserved site, and Plant La-related protein, RNA recognition motif: R0GDT0_9BRAS, R0GIU9_9BRAS, R0GMZ7_9BRAS, R0GNQ7_9BRAS, R0GQ73_9BRAS, R0GU79_9BRAS, R0HXH8_9BRAS, R0HYB9_9BRAS, R0IAS3_9BRAS, R0ICR7_9BRAS, R0IPR1_9BRAS
Mixed, incl. Bax inhibitor 1, conserved site, and Plant La-related protein, RNA recognition motif: R0GMZ7_9BRAS, R0GNQ7_9BRAS, R0GQ73_9BRAS, R0HXH8_9BRAS, R0ICR7_9BRAS, R0IPR1_9BRAS
Mixed, incl. Ribonucleoside-diphosphate reductase complex, and Late embryogenesis abundant protein: R0GDT0_9BRAS, R0GIU9_9BRAS, R0GU79_9BRAS, R0HYB9_9BRAS, R0IAS3_9BRAS
Mixed, incl. Leucine Rich Repeat, and Virus X resistance protein-like, coiled-coil domain: R0EUB0_9BRAS, R0EW21_9BRAS, R0EW45_9BRAS, R0EZN4_9BRAS, R0F001_9BRAS, R0F128_9BRAS, R0F134_9BRAS, R0F1W4_9BRAS, R0F276_9BRAS, R0F2T1_9BRAS, R0FSR3_9BRAS, R0FUB2_9BRAS, R0G385_9BRAS, R0GD11_9BRAS, R0GDT4_9BRAS, R0GGM4_9BRAS, R0GGV9_9BRAS, R0GPN6_9BRAS, R0GZ38_9BRAS, R0GZ77_9BRAS, R0H2I5_9BRAS, R0H734_9BRAS, R0HMQ0_9BRAS, R0HUS7_9BRAS, R0I1H4_9BRAS, R0I973_9BRAS, R0IEA9_9BRAS, R0IFZ0_9BRAS, R0IHG0_9BRAS, R0IIZ5_9BRAS
Mixed, incl. Leucine Rich Repeat, and DNA/DNA annealing activity: R0EUB0_9BRAS, R0EW21_9BRAS, R0F128_9BRAS, R0F134_9BRAS, R0F276_9BRAS, R0F2T1_9BRAS, R0FSR3_9BRAS, R0FUB2_9BRAS, R0GD11_9BRAS, R0GDT4_9BRAS, R0GGM4_9BRAS, R0GGV9_9BRAS, R0GPN6_9BRAS, R0GZ38_9BRAS, R0GZ77_9BRAS, R0H2I5_9BRAS, R0HMQ0_9BRAS, R0HUS7_9BRAS, R0I1H4_9BRAS, R0I973_9BRAS, R0IHG0_9BRAS, R0IIZ5_9BRAS
Mixed, incl. TIR domain, and Virus X resistance protein-like, coiled-coil domain: R0EW21_9BRAS, R0F134_9BRAS, R0F276_9BRAS, R0F2T1_9BRAS, R0GD11_9BRAS, R0GGM4_9BRAS, R0GGV9_9BRAS, R0GPN6_9BRAS, R0GZ77_9BRAS, R0H2I5_9BRAS, R0I1H4_9BRAS, R0I973_9BRAS
Apoptotic protease-activating factors, helical domain: R0F134_9BRAS, R0F2T1_9BRAS, R0GPN6_9BRAS, R0GZ77_9BRAS, R0I1H4_9BRAS, R0I973_9BRAS
Mixed, incl. DNA/DNA annealing activity, and Tetraacyldisaccharide 4-kinase activity: R0F128_9BRAS, R0FUB2_9BRAS, R0GDT4_9BRAS, R0HUS7_9BRAS, R0IHG0_9BRAS, R0IIZ5_9BRAS
Mixed, incl. emp24/gp25L/p24 family/GOLD, and Protein of unknown function DUF789: R0EW45_9BRAS, R0EZN4_9BRAS, R0F001_9BRAS, R0F1W4_9BRAS, R0G385_9BRAS, R0H734_9BRAS, R0IEA9_9BRAS, R0IFZ0_9BRAS
Mostly uncharacterized, incl. Smr domain, and STAR protein, homodimerisation region: 6J23.24, R0ETH4_9BRAS, R0EUJ8_9BRAS, R0FVF3_9BRAS, R0FZ61_9BRAS, R0G445_9BRAS, R0G4Z0_9BRAS, R0G5Y4_9BRAS, R0G6F1_9BRAS, R0G7E7_9BRAS, R0G8Z6_9BRAS, R0GCU9_9BRAS, R0GCY4_9BRAS, R0GKT8_9BRAS, R0GM04_9BRAS, R0GN82_9BRAS, R0GQH0_9BRAS, R0GR48_9BRAS, R0GRG7_9BRAS, R0GSU5_9BRAS, R0GTP0_9BRAS, R0GTY5_9BRAS, R0H204_9BRAS, R0HAH4_9BRAS, R0HAU7_9BRAS, R0HJT5_9BRAS, R0HQ96_9BRAS, R0HS72_9BRAS, R0HUU9_9BRAS, R0HXV1_9BRAS, R0HZZ0_9BRAS, R0I046_9BRAS, R0I3M7_9BRAS, R0I5N6_9BRAS, R0I7P8_9BRAS, R0I7Y1_9BRAS, R0I9U5_9BRAS, R0IEH5_9BRAS, R0IM07_9BRAS, R0IP75_9BRAS
Mixed, incl. Smr domain, and NusG-like, N-terminal: 6J23.24, R0ETH4_9BRAS, R0EUJ8_9BRAS, R0G445_9BRAS, R0G4Z0_9BRAS, R0G5Y4_9BRAS, R0G6F1_9BRAS, R0G8Z6_9BRAS, R0GCU9_9BRAS, R0GCY4_9BRAS, R0GM04_9BRAS, R0GQH0_9BRAS, R0GR48_9BRAS, R0GRG7_9BRAS, R0GTP0_9BRAS, R0GTY5_9BRAS, R0H204_9BRAS, R0HAU7_9BRAS, R0HJT5_9BRAS, R0HS72_9BRAS, R0HUU9_9BRAS, R0HXV1_9BRAS, R0I046_9BRAS, R0I7Y1_9BRAS, R0I9U5_9BRAS, R0IM07_9BRAS, R0IP75_9BRAS
Mostly uncharacterized, incl. NusG-like, N-terminal, and Nuclear migration along microfilament: 6J23.24, R0EUJ8_9BRAS, R0G4Z0_9BRAS, R0G8Z6_9BRAS, R0GCY4_9BRAS, R0GQH0_9BRAS, R0GR48_9BRAS, R0GRG7_9BRAS, R0GTP0_9BRAS, R0HAU7_9BRAS, R0HS72_9BRAS, R0I7Y1_9BRAS, R0IP75_9BRAS
Mixed, incl. Nuclear migration along microfilament, and Protein of unknown function, DUF604: 6J23.24, R0EUJ8_9BRAS, R0G8Z6_9BRAS, R0GCY4_9BRAS, R0HAU7_9BRAS, R0HS72_9BRAS, R0IP75_9BRAS
Smr domain, and Chloroplast RNA processing: R0ETH4_9BRAS, R0G6F1_9BRAS, R0GCU9_9BRAS, R0HUU9_9BRAS, R0HXV1_9BRAS, R0I046_9BRAS, R0I9U5_9BRAS, R0IM07_9BRAS
Mostly uncharacterized, incl. Misfolded RNA binding, and Uncharacterized membrane protein At1g16860-like: R0FVF3_9BRAS, R0FZ61_9BRAS, R0G7E7_9BRAS, R0GKT8_9BRAS, R0GN82_9BRAS, R0GSU5_9BRAS, R0HQ96_9BRAS, R0HZZ0_9BRAS, R0I3M7_9BRAS, R0I5N6_9BRAS, R0IEH5_9BRAS
Mixed, incl. STAR protein, homodimerisation region, and Plastid translation: R0GSU5_9BRAS, R0HQ96_9BRAS, R0HZZ0_9BRAS, R0I3M7_9BRAS, R0I5N6_9BRAS
Mostly uncharacterized, incl. Chromosome, telomeric region, and Telomere repeat-binding protein, plant: R0F1J5_9BRAS, R0F8Y4_9BRAS, R0FCS6_9BRAS, R0FD84_9BRAS, R0FJD0_9BRAS, R0FJN2_9BRAS, R0FKR6_9BRAS, R0FMP3_9BRAS, R0G3G0_9BRAS, R0G8B4_9BRAS, R0G9B9_9BRAS, R0GBH8_9BRAS, R0GG04_9BRAS, R0GJC4_9BRAS, R0GJD7_9BRAS, R0GJP3_9BRAS, R0GJQ0_9BRAS, R0GJS9_9BRAS, R0GKR5_9BRAS, R0GMG0_9BRAS, R0GMG4_9BRAS, R0GPZ3_9BRAS, R0GQ94_9BRAS, R0GRD6_9BRAS, R0GRN1_9BRAS, R0GSN9_9BRAS, R0GVD6_9BRAS, R0GVH8_9BRAS, R0H386_9BRAS, R0H7B9_9BRAS, R0HBK0_9BRAS, R0HBR9_9BRAS, R0HBX4_9BRAS, R0HN44_9BRAS, R0HQH9_9BRAS, R0HV54_9BRAS, R0HWM0_9BRAS, R0HWW4_9BRAS, R0HX21_9BRAS, R0HY75_9BRAS, R0HYG5_9BRAS, R0I384_9BRAS, R0IC92_9BRAS, R0IHE4_9BRAS
Mixed, incl. Chromosome, telomeric region, and Telomere repeat-binding protein, plant: R0FCS6_9BRAS, R0FD84_9BRAS, R0FJD0_9BRAS, R0FKR6_9BRAS, R0G3G0_9BRAS, R0G8B4_9BRAS, R0G9B9_9BRAS, R0GBH8_9BRAS, R0GJC4_9BRAS, R0GJQ0_9BRAS, R0GKR5_9BRAS, R0GPZ3_9BRAS, R0GQ94_9BRAS, R0GRD6_9BRAS, R0GVD6_9BRAS, R0GVH8_9BRAS, R0H386_9BRAS, R0H7B9_9BRAS, R0HBK0_9BRAS, R0HBX4_9BRAS, R0HN44_9BRAS, R0HX21_9BRAS, R0I384_9BRAS, R0IC92_9BRAS, R0IHE4_9BRAS
Mixed, incl. CID domain, and Surfeit locus 6: R0FJD0_9BRAS, R0G3G0_9BRAS, R0G8B4_9BRAS, R0GBH8_9BRAS, R0GPZ3_9BRAS, R0GQ94_9BRAS, R0GRD6_9BRAS, R0GVD6_9BRAS, R0GVH8_9BRAS, R0H386_9BRAS, R0HBX4_9BRAS, R0HN44_9BRAS
Mixed, incl. Surfeit locus 6, and CID domain: R0G8B4_9BRAS, R0GBH8_9BRAS, R0GQ94_9BRAS, R0GRD6_9BRAS, R0GVD6_9BRAS, R0HN44_9BRAS
Telomere cap complex, and Reverse transcriptase domain: R0FCS6_9BRAS, R0FD84_9BRAS, R0FKR6_9BRAS, R0G9B9_9BRAS, R0GJC4_9BRAS, R0GJQ0_9BRAS, R0I384_9BRAS
RS4NT (NUC023) domain, and Ribosomal protein S3, C-terminal: R0FGF3_9BRAS, R0G6K2_9BRAS, R0GJQ7_9BRAS, R0GNE0_9BRAS, R0HUZ6_9BRAS, R0ILI2_9BRAS
Mixed, incl. SRC2/BAP, C2 domain, and HI0933-like protein: R0F1J5_9BRAS, R0F8Y4_9BRAS, R0FJN2_9BRAS, R0FMP3_9BRAS, R0GJD7_9BRAS, R0GJP3_9BRAS, R0GJS9_9BRAS, R0GMG4_9BRAS, R0HBR9_9BRAS, R0HQH9_9BRAS, R0HV54_9BRAS, R0HWM0_9BRAS, R0HWW4_9BRAS, R0HY75_9BRAS, R0HYG5_9BRAS
Mixed, incl. HI0933-like protein, and Mature ribosome assembly: R0F8Y4_9BRAS, R0GJD7_9BRAS, R0GJS9_9BRAS, R0GMG4_9BRAS, R0HBR9_9BRAS, R0HQH9_9BRAS, R0HV54_9BRAS, R0HWM0_9BRAS, R0HWW4_9BRAS, R0HY75_9BRAS
Mixed, incl. Mature ribosome assembly, and Trichome birefringence-like family: R0F8Y4_9BRAS, R0GJD7_9BRAS, R0GMG4_9BRAS, R0HQH9_9BRAS, R0HV54_9BRAS
Mixed, incl. tRNA splicing, via endonucleolytic cleavage and ligation, and tRNA 3-trailer cleavage, endonucleolytic: R0EW06_9BRAS, R0EYX9_9BRAS, R0F4N3_9BRAS, R0FCK7_9BRAS, R0FEZ9_9BRAS, R0FHX5_9BRAS, R0FQ11_9BRAS, R0FQ53_9BRAS, R0FQJ6_9BRAS, R0G6L9_9BRAS, R0G8W0_9BRAS, R0G8Y7_9BRAS, R0G9S0_9BRAS, R0GCM0_9BRAS, R0GHI4_9BRAS, R0GLS2_9BRAS, R0GN13_9BRAS, R0GNB5_9BRAS, R0GRZ4_9BRAS, R0GU03_9BRAS, R0GUX0_9BRAS, R0GV02_9BRAS, R0GV22_9BRAS, R0H3Q2_9BRAS, R0H5L5_9BRAS, R0H8Z6_9BRAS, R0HAM5_9BRAS, R0HCK2_9BRAS, R0HGZ8_9BRAS, R0HIN2_9BRAS, R0HIU7_9BRAS, R0HN04_9BRAS, R0HRP8_9BRAS, R0HU70_9BRAS, R0I067_9BRAS, R0I164_9BRAS, R0I4V6_9BRAS, R0IDI3_9BRAS, R0IEA0_9BRAS, R0IGD0_9BRAS, R0IJC2_9BRAS, R0IRU2_9BRAS
Mixed, incl. tRNA-intron endonuclease complex, and tRNA 3-trailer cleavage, endonucleolytic: R0EYX9_9BRAS, R0F4N3_9BRAS, R0FCK7_9BRAS, R0FHX5_9BRAS, R0FQ11_9BRAS, R0FQ53_9BRAS, R0G6L9_9BRAS, R0G8W0_9BRAS, R0G9S0_9BRAS, R0GHI4_9BRAS, R0GN13_9BRAS, R0GU03_9BRAS, R0GV02_9BRAS, R0GV22_9BRAS, R0H3Q2_9BRAS, R0H5L5_9BRAS, R0HAM5_9BRAS, R0HGZ8_9BRAS, R0HIN2_9BRAS, R0HU70_9BRAS, R0I067_9BRAS, R0I4V6_9BRAS, R0IDI3_9BRAS, R0IGD0_9BRAS, R0IJC2_9BRAS
Mixed, incl. tRNA-intron endonuclease complex, and tRNA 3-trailer cleavage, endonucleolytic: R0EYX9_9BRAS, R0F4N3_9BRAS, R0FCK7_9BRAS, R0FQ11_9BRAS, R0G6L9_9BRAS, R0G8W0_9BRAS, R0G9S0_9BRAS, R0GN13_9BRAS, R0GU03_9BRAS, R0GV02_9BRAS, R0H5L5_9BRAS, R0HIN2_9BRAS, R0HU70_9BRAS, R0I067_9BRAS, R0I4V6_9BRAS, R0IGD0_9BRAS, R0IJC2_9BRAS
tRNA 3-trailer cleavage, endonucleolytic, and Aminopeptidase P, N-terminal: R0G8W0_9BRAS, R0G9S0_9BRAS, R0GU03_9BRAS, R0GV02_9BRAS, R0HIN2_9BRAS, R0I067_9BRAS
tRNA-intron endonuclease complex, and tRNA pseudouridine synthase activity: R0EYX9_9BRAS, R0F4N3_9BRAS, R0FQ11_9BRAS, R0G6L9_9BRAS, R0H5L5_9BRAS, R0HU70_9BRAS, R0IGD0_9BRAS, R0IJC2_9BRAS
